Organism: Gordonia crocea. Proteins placed by automatic annotation (unreviewed entries).

Member: assimilatory sulfite reductase (ferredoxin) (EC 1.8.7.1). Genes: nirB (nbrc107697_15710, A0A7I9UX69)
  hydrogen sulfide + 6 oxidized [2Fe-2S]-[ferredoxin] + 3 H2O = sulfite + 6 reduced [2Fe-2S]-[ferredoxin] + 7 H(+) [RHEA:23132]

Pathway: nitrate reduction (assimilation) (nitrogen metabolism) in Gordonia crocea.
